Thiamine diphosphate biosynthesis in Cereibacter sphaeroides 2.4.1

Class: Cofactor biosynthesis. Proteins placed by automatic annotation (unreviewed entries).

Sub-pathway: thiamine phosphate from 4-amino-2-methyl-5-diphosphomethylpyrimidine and 4-methyl-5-(2-phosphoethyl)-thiazole
Step 1 of 1: thiamine phosphate synthase (EC 2.5.1.3). Genes: thiE (RSP_0648, Q3J062)
  2-(2-carboxy-4-methylthiazol-5-yl)ethyl phosphate + 4-amino-2-methyl-5-(diphosphooxymethyl)pyrimidine + 2 H(+) = thiamine phosphate + CO2 + diphosphate [RHEA:47848]
  4-methyl-5-(2-phosphooxyethyl)-thiazole + 4-amino-2-methyl-5-(diphosphooxymethyl)pyrimidine + H(+) = thiamine phosphate + diphosphate [RHEA:22328]
  2-[(2R,5Z)-2-carboxy-4-methylthiazol-5(2H)-ylidene]ethyl phosphate + 4-amino-2-methyl-5-(diphosphooxymethyl)pyrimidine + 2 H(+) = thiamine phosphate + CO2 + diphosphate [RHEA:47844]

Not placed at a step:
Member: aminopyrimidine aminohydrolase (EC 3.5.99.2). Genes: RSP_3694 (Q3IVY0)
  4-amino-5-aminomethyl-2-methylpyrimidine + H2O = 4-amino-5-hydroxymethyl-2-methylpyrimidine + NH4(+) [RHEA:31799]
  thiamine + H2O = 5-(2-hydroxyethyl)-4-methylthiazole + 4-amino-5-hydroxymethyl-2-methylpyrimidine + H(+) [RHEA:17509]
Other members. Genes: thiD (RSP_0647, Q3J063)
